Xylan degradation in Serpula lacrymans var. lacrymans S7.3

Class: Glycan degradation. Proteins placed by automatic annotation (unreviewed entries).

Other members. Genes: SERLA73DRAFT_172091 (F8QEA1)
